Glycerophospholipid metabolism in Lactobacillus johnsonii N6.2

Class: Membrane lipid metabolism. Proteins placed by automatic annotation (unreviewed entries).

Member: glycerol-3-phosphate dehydrogenase [NAD(P)(+)] (EC 1.1.1.94); glycerol-3-phosphate dehydrogenase (NAD(+)) (EC 1.1.1.8). Genes: gpsA (T285_06545, A0A7D9N7B9)
  sn-glycerol 3-phosphate + NAD(+) = dihydroxyacetone phosphate + NADH + H(+) [RHEA:11092]
  sn-glycerol 3-phosphate + NADP(+) = dihydroxyacetone phosphate + NADPH + H(+) [RHEA:11096]
